Alanine, aspartate and glutamate metabolism - Clostridium innocuum
KEGG pathway ciu00250
Organism: Clostridium innocuum (Prokaryotes > Bacteria > Clostridia > Clostridium)
Genes are placed on KEGG's reference pathway by orthology. The organism may not use every step.
Class: Metabolism > Amino acid metabolism

Reactions
* L-Glutamate <=> Ammonia + 2-Oxoglutarate. L-Glutamate + NADP+ + H2O <=> 2-Oxoglutarate + Ammonia + NADPH + H+ (R00248, EC 1.4.1.13, 1.4.1.4). Catalysed by glutamate dehydrogenase (NADP+): gdhA (G4D55_08540), gdhA (G4D55_09820); glutamate synthase (NADPH) small chain: gltA (G4D55_10590).
* L-Glutamine + 2-Oxoglutarate => L-Glutamate. 2 L-Glutamate + NADP+ <=> L-Glutamine + 2-Oxoglutarate + NADPH + H+ (R00114, EC 1.4.1.13). Catalysed by glutamate synthase (NADPH) small chain: gltA.
* L-Glutamate => L-Glutamine. ATP + L-Glutamate + Ammonia <=> ADP + Orthophosphate + L-Glutamine (R00253, EC 6.3.1.2). Catalysed by glutamine synthetase: G4D55_07230, G4D55_09800, G4D55_09825, G4D55_10780.
* L-Glutamine => Ammonia + L-Glutamate. L-Glutamine + H2O <=> L-Glutamate + Ammonia (R00256, EC 6.3.5.5). Catalysed by carbamoyl-phosphate synthase large subunit: carB (G4D55_12060), carB (G4D55_12090); carbamoyl-phosphate synthase small subunit: carA (G4D55_12065), carA (G4D55_12095).
* L-Glutamine => Carbamoyl phosphate. 2 ATP + L-Glutamine + HCO3- + H2O <=> 2 ADP + Orthophosphate + L-Glutamate + Carbamoyl phosphate (R00575, EC 6.3.5.5). Catalysed by carbamoyl-phosphate synthase large subunit: carB; carbamoyl-phosphate synthase small subunit: carA.
* L-Glutamine => D-Glucosamine 6-phosphate. L-Glutamine + D-Fructose 6-phosphate <=> L-Glutamate + D-Glucosamine 6-phosphate (R00768, EC 2.6.1.16). Catalysed by glutamine---fructose-6-phosphate transaminase (isomerizing): glmS (G4D55_03295).
* L-Glutamine => 5-Phosphoribosylamine. 5-Phosphoribosylamine + Diphosphate + L-Glutamate <=> L-Glutamine + 5-Phospho-alpha-D-ribose 1-diphosphate + H2O (R01072, EC 2.4.2.14). Catalysed by amidophosphoribosyltransferase: G4D55_06220, G4D55_09840.
* Pyruvate => L-Alanine. L-Alanine + NAD+ + H2O <=> Pyruvate + Ammonia + NADH + H+ (R00396, EC 1.4.1.1). Catalysed by alanine dehydrogenase: ald (G4D55_08120).
* L-Aspartate => Oxaloacetate. L-Aspartate + H2O + Oxygen <=> Oxaloacetate + Ammonia + Hydrogen peroxide (R00357, EC 1.4.3.16). Catalysed by L-aspartate oxidase: G4D55_00820.
* L-Aspartate => L-Asparagine. ATP + L-Aspartate + Ammonia <=> AMP + Diphosphate + L-Asparagine (R00483, EC 6.3.1.1). Catalysed by aspartate--ammonia ligase: G4D55_08460.
* L-Asparagine => L-Aspartate. L-Asparagine + H2O <=> L-Aspartate + Ammonia (R00485, EC 3.5.1.1). Catalysed by L-asparaginase: G4D55_07005.
* L-Aspartate => Fumarate. L-Aspartate <=> Fumarate + Ammonia (R00490, EC 4.3.1.1). Catalysed by aspartate ammonia-lyase: G4D55_09780.
* L-Aspartate <=> L-Asparagine. ATP + L-Aspartate + L-Glutamine + H2O <=> AMP + Diphosphate + L-Asparagine + L-Glutamate (R00578, EC 6.3.5.4). Catalysed by asparagine synthase (glutamine-hydrolysing): asnB (G4D55_05245), G4D55_09005, asnB (G4D55_09835).
* L-Aspartate => N6-(1,2-Dicarboxyethyl)-AMP. GTP + IMP + L-Aspartate <=> GDP + Orthophosphate + N6-(1,2-Dicarboxyethyl)-AMP (R01135, EC 6.3.4.4). Catalysed by adenylosuccinate synthase: G4D55_10775.
* N6-(1,2-Dicarboxyethyl)-AMP => Fumarate. N6-(1,2-Dicarboxyethyl)-AMP <=> Fumarate + AMP (R01083, EC 4.3.2.2). Catalysed by adenylosuccinate lyase: G4D55_10795.
* L-Aspartate => N-Carbamoyl-L-aspartate. Carbamoyl phosphate + L-Aspartate <=> Orthophosphate + N-Carbamoyl-L-aspartate (R01397, EC 2.1.3.2). Catalysed by aspartate carbamoyltransferase catalytic subunit: G4D55_12105.
* L-Aspartate => N-(L-Arginino)succinate. ATP + L-Citrulline + L-Aspartate <=> AMP + Diphosphate + N-(L-Arginino)succinate (R01954, EC 6.3.4.5). Catalysed by argininosuccinate synthase: G4D55_11770.
* N-(L-Arginino)succinate => Fumarate. N-(L-Arginino)succinate <=> Fumarate + L-Arginine (R01086, EC 4.3.2.1). Catalysed by argininosuccinate lyase: argH (G4D55_11765).

Compounds on the reference map, across all species
Ammonia; Pyruvate; L-Glutamate; 2-Oxoglutarate; Oxaloacetate; L-Alanine; Succinate; L-Aspartate; L-Glutamine; Fumarate; L-Asparagine; Citrate; Carbamoyl phosphate; Succinate semialdehyde; 4-Aminobutanoate; D-Glucosamine 6-phosphate; D-Aspartate; N-Carbamoyl-L-aspartate; 2-Oxoglutaramate; N-Acetyl-L-aspartate; 2-Oxosuccinamate; 5-Phosphoribosylamine; N-(L-Arginino)succinate; N6-(1,2-Dicarboxyethyl)-AMP; (S)-1-Pyrroline-5-carboxylate; N-Acetylaspartylglutamate; beta-Citryl-L-glutamate; N-Acetylaspartylglutamylglutamate

Related pathways
* Glycolysis / Gluconeogenesis; Citrate cycle (TCA cycle); Arginine biosynthesis; Purine metabolism; Pyrimidine metabolism; Glycine, serine and threonine metabolism; Monobactam biosynthesis; Lysine biosynthesis; Arginine and proline metabolism; Histidine metabolism; beta-Alanine metabolism; Cyanoamino acid metabolism; D-Amino acid metabolism; Glutathione metabolism; Amino sugar and nucleotide sugar metabolism; Pyruvate metabolism; Glyoxylate and dicarboxylate metabolism; Butanoate metabolism; C5-Branched dibasic acid metabolism; Nicotinate and nicotinamide metabolism; Pantothenate and CoA biosynthesis; Porphyrin metabolism; Nitrogen metabolism
